Glycine biosynthesis in Micromonospora lupini str. Lupac 08

Class: Amino-acid biosynthesis. Proteins placed by automatic annotation (unreviewed entries).

Sub-pathway: glycine from L-serine
Step 1 of 1: glycine hydroxymethyltransferase (EC 2.1.2.1). Genes: glyA (MILUP08_43795, I0L4Y6), glyA (MILUP08_45922, I0LB31)
  (6R)-5,10-methylene-5,6,7,8-tetrahydrofolate + glycine + H2O = (6S)-5,6,7,8-tetrahydrofolate + L-serine [RHEA:15481]
